Type II secretion/Type IV pili in Sinorhizobium meliloti 1021

Genome GCF_000006965.1 (Alphaproteobacteria); 1 of 27 orthologous groups present.

- PilF, Type IV pilus assembly pilotin PilF, contains TPR repeats (COG3063): SM_RS14625 (WP_013844854.1, 307 aa), SM_RS24220 (WP_010976263.1, 1200 aa), SM_RS26250 (WP_010967293.1, 629 aa), SM_RS29295 (WP_010967888.1, 797 aa)
Not found in this genome: EpsS (COG6003), FimT (COG4970), GspC (COG3031), GspD (COG1450), GspE (COG2804), GspF (COG1459), GspL (COG4972), GspM (COG3166), GspN (COG6001), GspO (COG1989), GspO (COG2165), GspS (COG6002), ComE (COG4796), PulJ (COG4795), PilO (COG3167), FimV (COG3170), PilA (COG4969), PilE (COG4968), PilJ (COG6004), PilT (COG2805), PilV (COG4967), PilW (COG4966), PilX (COG4726), PilY1 (COG3419), PilX2 (COG6006), PilY2 (COG6005)
